Tetrahydrofolate biosynthesis in Polaribacter gangjinensis

Class: Cofactor biosynthesis. Proteins placed by automatic annotation (unreviewed entries).

Sub-pathway: 2-amino-4-hydroxy-6-hydroxymethyl-7,8-dihydropteridine diphosphate from 7,8-dihydroneopterin triphosphate
Step 3 of 4: dihydroneopterin aldolase (EC 4.1.2.25). Genes: BTO13_10965 (A0A2S7WDN4)
  7,8-dihydroneopterin = 6-hydroxymethyl-7,8-dihydropterin + glycolaldehyde [RHEA:10540]

Sub-pathway: 7,8-dihydrofolate from 2-amino-4-hydroxy-6-hydroxymethyl-7,8-dihydropteridine diphosphate and 4-aminobenzoate
Step 1 of 2: dihydropteroate synthase (EC 2.5.1.15). Genes: BTO13_12565 (A0A2S7WEG4)
  (7,8-dihydropterin-6-yl)methyl diphosphate + 4-aminobenzoate = 7,8-dihydropteroate + diphosphate [RHEA:19949]

Sub-pathway: 5,6,7,8-tetrahydrofolate from 7,8-dihydrofolate
Step 1 of 1: dihydrofolate reductase (EC 1.5.1.3). Genes: BTO13_07270 (A0A2S7WCS9)
  (6S)-5,6,7,8-tetrahydrofolate + NADP(+) = 7,8-dihydrofolate + NADPH + H(+) [RHEA:15009]

Not placed at a step:
Other members. Genes: BTO13_11455 (A0A2S7WET5)
